Gut microbiome atlas model msp_1841: Butanoate metabolism
Organism: unclassified Alistipes (metagenomic species pangenome msp_1841)
8 reactions.
The model file names no subsystems; reactions are grouped by the subsystem or pathway that their identifiers have in BiGG, VMH, KEGG or MetaCyc, so a group may be only a fragment of its pathway.

1. Butanoyl-CoA:orthophosphate butanoyltransferase, EC 2.3.1.19
   Phosphate + H+ + Butyryl-CoA <-> CoA + Butanoylphosphate  (cytosol)

2. ATP:butyrate 1-phosphotransferase, EC 2.7.2.7
   ADP + Butanoylphosphate -> ATP + H+ + Butyrate  (cytosol)

3. 4-Hydroxybutanoate:NAD+ oxidoreductase, EC 1.1.1.61
   NADH + H+ + 4-Oxobutanoate -> NAD + 4-Hydroxybutanoate  (cytosol)

4. acetyl-CoA: 4-hydroxybutanoate CoA transferase, EC 2.8.3.-
   Acetyl-CoA + 4-Hydroxybutanoate <-> Acetate + 4-Hydroxybutyryl-CoA  (cytosol)

5. 4-hydroxybutyryl-CoA dehydratase, EC 4.2.1.120
   4-Hydroxybutyryl-CoA <-> H2O + 3-Butenoyl-CoA  (cytosol)

6. Vinylacetyl-CoA delta3-delta2-isomerase, EC 5.3.3.3
   3-Butenoyl-CoA <-> Crotonyl-CoA  (cytosol)

7. rxn02527, EC 1.1.1.-
   NADH + H+ + Butanal -> NAD + n-Butanol  (cytosol)

8. rxn02528, EC 1.1.1.-
   NADPH + H+ + Butanal <-> NADP + n-Butanol  (cytosol)